Teichoic acid biosynthesis in Negativicoccus succinicivorans

Class: Cell wall biogenesis. Proteins placed by automatic annotation (unreviewed entries).

Member: N-acetylglucosaminyldiphosphoundecaprenol N-acetyl-beta-D-mannosaminyltransferase (EC 2.4.1.187). Genes: HNR45_000605 (A0A841R0Z0)
  UDP-N-acetyl-alpha-D-mannosamine + N-acetyl-alpha-D-glucosaminyl-di-trans,octa-cis-undecaprenyl diphosphate = N-acetyl-beta-D-mannosaminyl-(1->4)-N-acetyl-alpha-D-glucosaminyl di-trans,octa-cis-undecaprenyl diphosphate + UDP + H(+) [RHEA:16053]
